A KEGG organism pathway
Organism: Kaistella jeonii (Prokaryotes > Bacteria > Bacteroidota > Kaistella)
Projected from a reference pathway through KEGG orthologs, so not all of it need apply to this organism.

## Reactions
* 1-Acyl-sn-glycerol 3-phosphate => Phosphatidate. Phosphatidate + CoA <=> 1-Acyl-sn-glycerol 3-phosphate + Acyl-CoA (R02241, EC 2.3.1.51). Catalysed by 1-acyl-sn-glycerol-3-phosphate acyltransferase: plsC (NCTC13459_01455).
* 1,2-Diacyl-sn-glycerol => Phosphatidate. ATP + 1,2-Diacyl-sn-glycerol <=> ADP + Phosphatidate (R02240, EC 2.7.1.107). Catalysed by diacylglycerol kinase (ATP): dagK (NCTC13459_00525).
* D-Glyceraldehyde <=> D-Glycerate. D-Glyceraldehyde + NAD+ + H2O <=> D-Glycerate + NADH + H+ (R01752, EC 1.2.1.3). Catalysed by aldehyde dehydrogenase (NAD+): calB (NCTC13459_00161), aldA (NCTC13459_02815).
* Glycerol <=> D-Glyceraldehyde. Glycerol + NADP+ <=> D-Glyceraldehyde + NADPH + H+ (R01041, EC 1.1.1.2). Catalysed by alcohol dehydrogenase (NADP+): adhC2 (NCTC13459_01524).

Name of this pathway: Glycerolipid metabolism - Kaistella jeonii
KEGG pathway cjg00561
Class: Metabolism > Lipid metabolism
